Nucleotide interconversion in Brevibacillus brevis FJAT 0809 GLX
Subsystem of AGORA2 Brevibacillus brevis FJAT 0809 GLX, a genome-scale metabolic model of Brevibacillus brevis FJAT 0809 GLX, version 2.01. It holds 74 reactions and 76 genes.

- 2,3-cyclic UMP(1-) + H2O → 3-UMP(2-) + H+ in the cytosol. 2,3-Cyclic UMP 3-nucleotidohydrolase (EC 3.1.4.16), encoded by MYS_RS0105125 or WP_016739210.1 or MYS_RS0103020 or WP_016739590.1.
- 2,3-Cyclic CMP + H2O → 3-cmp + H+ in the cytosol. 2,3-Cyclic CMP 3-nucleotidohydrolase (EC 3.1.4.16), encoded by WP_016739210.1 or WP_016739590.1 or MYS_RS0103020 or MYS_RS0105125.
- 2,3-Cyclic AMP + H2O → 3-AMP(2-) + H+ in the cytosol. 2,3-Cyclic AMP 3-nucleotidohydrolase (EC 3.1.4.16), encoded by MYS_RS0105125 or WP_016739210.1 or WP_016739590.1 or MYS_RS0103020.
- 2,3-Cyclic GMP + H2O → 3-GMP + H+ in the cytosol. 2,3-Cyclic GMP 3-nucleotidohydrolase (EC 3.1.4.16), encoded by WP_016739590.1 or MYS_RS0103020 or WP_016739210.1 or MYS_RS0105125.
- AMP + ATP ⇌ 2 ADP in the cytosol. Adenylate Kinase (EC 2.7.4.3), encoded by 1129895.3.4747_17.peg.
- AMP + GTP ⇌ ADP + GDP in the cytosol. Adentylate Kinase (GTP) (EC 2.7.4.10, 2.7.4.4), encoded by 1129895.3.4747_17.peg.
- ATP → 3,5-cyclic AMP(1-) + Diphosphate in the cytosol. Adenylate Cyclase (EC 4.6.1.1), encoded by (WP_016742054.1 or WP_016742188.1 or MYS_RS0119435) or (MYS_RS0119435 or WP_016742188.1 or WP_016742054.1).
- ADPribose + H2O → AMP + 2 H+ + alpha-D-Ribose 5-phosphate in the cytosol. ADPribose Diphosphatase (EC 3.6.1.13), encoded by WP_016741638.1 or WP_016741053.1 or WP_026134175.1 or WP_016738896.1 or MYS_RS0117135 or WP_026133985.1 or WP_015893083.1 or MYS_RS0107315.
- AMP + H2O + H+ → IMP + Ammonium in the cytosol. Adenosine Monophosphate Deaminase (EC 3.5.4.17, 3.5.4.6), encoded by WP_016741846.1.
- L-aspartate + GTP + IMP → N6-(1,2-Dicarboxyethyl)-AMP + GDP + 2 H+ + phosphate in the cytosol. Adenylosuccinate Synthase (EC 6.3.4.4), encoded by 1129895.3.786.peg.
- H2O + IMP + NAD+ → H+ + NADH + Xanthosine 5-phosphate in the cytosol. IMP Dehydrogenase (EC 1.1.1.205), encoded by 1129895.3.1812_19.peg.
- ATP + L-glutamine + H2O + Xanthosine 5-phosphate → AMP + L-glutamate + GMP + 2 H+ + Diphosphate in the cytosol. GMP Synthase (EC 6.3.5.2), encoded by 1129895.3.2493_17.peg or 1129895.3.2933_17.peg or 1129895.3.5319_17.peg.
- ATP + GMP ⇌ ADP + GDP in the cytosol. Guanylate Kinase (GMP:ATP) (EC 2.7.4.8), encoded by (WP_016742005.1 or MYS_RS0119140) or (MYS_RS0119140 or WP_016742005.1).
- dATP + GMP ⇌ dADP + GDP in the cytosol. guanylate kinase (GMPdATP) (EC 2.7.4.8), encoded by WP_016742005.1 or MYS_RS0119140.
- AMP + dATP ⇌ ADP + dADP in the cytosol. adenylate kinase (dATP), encoded by 1129895.3.4747_17.peg.
- ATP + dADP ⇌ ADP + dATP in the cytosol. Nucleoside-Diphosphate Kinase (ATP:dADP) (EC 2.7.4.6), encoded by MYS_RS0107790 or ndk.
- ATP + dAMP(2-) ⇌ ADP + dADP in the cytosol. ATP:AMP Phosphotransferase Ec:2.7.4.11, encoded by MYS_RS0124100 or WP_012683997.1.
- GMP + H2O → Guanosine + phosphate in the cytosol. 5-Nucleotidase (GMP) (EC 3.1.3.5), encoded by WP_026134192.1 or MYS_RS0102760.
- Guanosine + H2O → Guanine + D-ribose in the cytosol. Guanosine ribohydrolase (EC 3.2.2.1), encoded by MYS_RS0113825 or MYS_RS0113820 or MYS_RS0105055.
- Guanosine + H2O + H+ ⇌ Ammonium + xanthosine in the cytosol. Guanosine Aminohydrolase (EC 3.5.4.15), encoded by MYS_RS0120900.
- phosphate + xanthosine ⇌ alpha-D-Ribose 1-phosphate + Xanthine in the cytosol. Purine-Nucleoside Phosphorylase (Xanthosine) (EC 2.4.2.-, 2.4.2.1), encoded by (MYS_RS0107350 or MYS_RS0118105 or MYS_RS0129170) or (WP_016741939.1 or WP_016739964.1 or WP_016743688.1).
- Adenosine + phosphate ⇌ Adenine + alpha-D-Ribose 1-phosphate in the cytosol. Purine-Nucleoside Phosphorylase (Adenosine) (EC 2.4.2.1), encoded by (MYS_RS0107350 or MYS_RS0118105 or MYS_RS0129170) or (WP_016741939.1 or WP_016739964.1 or WP_016743688.1).
- Adenine + H2O + H+ → Hypoxanthine + Ammonium in the cytosol. adenine deaminase (EC 3.5.4.2), encoded by WP_026134107.1 or WP_016739580.1 or MYS_RS0113590 or MYS_RS0114945 or MYS_RS0105075 or WP_016740997.1.
- H2O + xanthosine → D-ribose + Xanthine in the cytosol. Xanthosine hydrolase (EC 3.2.2.8), encoded by MYS_RS0105055 or MYS_RS0113820 or MYS_RS0113825.
- H2O + Xanthosine 5-phosphate → phosphate + xanthosine in the cytosol. 5-Nucleotidase (XMP) (EC 3.1.3.5), encoded by MYS_RS0102760 or WP_026134192.1.
- H2O + adenosine 3,5-bismonophosphate(4-) → AMP + phosphate in the cytosol. 3, 5-Bisphosphate Nucleotidase (EC 3.1.3.7, 3.1.3.97), no gene assigned.
- ATP + Cytidine → ADP + CMP + H+ in the cytosol. ATPcytidine 5-Phosphotransferase (EC 2.7.1.213, 2.7.1.48), encoded by MYS_RS0103270 or WP_016739257.1.
- Cytidine + GTP → CMP + GDP + H+ in the cytosol. cytidine kinase (GTP) (EC 2.7.1.213, 2.7.1.48), encoded by MYS_RS0103270 or WP_016739257.1.
- ATP + CMP ⇌ ADP + CDP in the cytosol. Cytidylate Kinase (CMP) (EC 2.7.4.14, 2.7.4.25), encoded by WP_012686128.1 or MYS_RS0107645.
- AMP + CTP ⇌ ADP + CDP in the cytosol. adenylate kinase (CTP), encoded by 1129895.3.4747_17.peg.
- ATP + CDP ⇌ ADP + CTP in the cytosol. Nucleoside-Diphosphate Kinase (ATP:CDP) (EC 2.7.4.6), encoded by MYS_RS0107790 or ndk.
- CDP + Reduced thioredoxin → dCDP + H2O + Oxidized thioredoxin in the cytosol. Ribonucleoside-Diphosphate Reductase (CDP) (EC 1.17.4.1), encoded by MYS_RS0128675 and MYS_RS0128685 and MYS_RS0128680.
- AMP + dCTP ⇌ ADP + dCDP in the cytosol. adenylate kinase (dCTP), encoded by 1129895.3.4747_17.peg.
- ATP + dCMP ⇌ ADP + dCDP in the cytosol. Cytidylate Kinase (dCMP) (EC 2.7.4.13, 2.7.4.14, 2.7.4.25), encoded by WP_012686128.1 or MYS_RS0107645.
- ATP + dCDP ⇌ ADP + dCTP in the cytosol. Nucleoside-Diphosphate Kinase (ATP:dCDP) (EC 2.7.4.6), encoded by MYS_RS0107790 or ndk.
- ATP + Deoxyuridine → ADP + dUMP + H+ in the cytosol. Deoxyuridine Kinase (ATP:Deoxyuridine) (EC 2.7.1.145, 2.7.1.21), encoded by (MYS_RS0108660 or WP_015893649.1) or WP_016743011.1.
- dUMP + 5,10-Methylenetetrahydrofolate → 7,8-Dihydrofolate + dTMP in the cytosol. Thymidylate Synthase (EC 2.1.1.45), encoded by 1129895.3.5094_20.peg.
- ATP + dTMP → ADP + dTDP in the cytosol. DTMP Kinase (EC 2.7.4.12, 2.7.4.13, 2.7.4.9), encoded by MYS_RS0112960 or WP_016740779.1 or WP_012683854.1.
- AMP + dTTP ⇌ ADP + dTDP in the cytosol. adenylate kinase (dTTP), encoded by 1129895.3.4747_17.peg.
- ATP + dTDP ⇌ ADP + dTTP in the cytosol. Nucleoside-Diphosphate Kinase (ATP:dTDP) (EC 2.7.4.6), encoded by MYS_RS0107790 or ndk.
- ATP + dUMP ⇌ ADP + dUDP in the cytosol. ATP:dUMP Phosphotransferase (EC 3.2.1.18), encoded by (MYS_RS0119140 or WP_016742005.1) or WP_012683854.1.
- AMP + dUTP ⇌ ADP + dUDP in the cytosol. adenylate kinase (dUTP), encoded by 1129895.3.4747_17.peg.
- ATP + dUDP ⇌ ADP + dUTP in the cytosol. Nucleoside-Diphosphate Kinase (ATP:dUDP) (EC 2.7.4.6), encoded by MYS_RS0107790 or ndk.
- Deoxyuridine + phosphate ⇌ 2-Deoxy-D-ribose 1-phosphate + uracil in the cytosol. Deoxyuridine Phosphorylase (EC 2.4.2.1, 2.4.2.2, 2.4.2.3, 2.4.2.4), encoded by (MYS_RS0107350 or MYS_RS0118105 or MYS_RS0129170) or (WP_016739965.1 or MYS_RS0107355) or (WP_016739964.1 or WP_016743688.1 or WP_016741939.1).
- H2O + Inosine → Hypoxanthine + D-ribose in the cytosol. Inosine hydrolase (EC 3.2.2.8), encoded by MYS_RS0113825 or MYS_RS0105055 or MYS_RS0113820.
- ATP + GDP ⇌ ADP + GTP in the cytosol. Nucleoside-Diphosphate Kinase (ATP:GDP) (EC 2.7.4.6), encoded by MYS_RS0107790 or ndk.
- ATP + dIDP ⇌ ADP + dITP(4-) in the cytosol. Nucleoside-Diphosphate Kinase (ATP:DIDP) (EC 2.7.4.6), encoded by ndk.
- ATP + UDP ⇌ ADP + UTP in the cytosol. Nucleoside-Diphosphate Kinase (ATP:UDP) (EC 2.7.4.6), encoded by 1129895.3.1530_16.peg.
- ATP + Ammonium + UTP → ADP + CTP + 2 H+ + phosphate in the cytosol. CTP Synthase (NH3) (EC 6.3.4.2), encoded by MYS_RS0108600 or (WP_016742330.1 or MYS_RS0121025).
- Cytidine + UTP → CMP + H+ + UDP in the cytosol. UTPcytidine 5-phosphotransferase (EC 2.7.1.48), encoded by MYS_RS0103270 or WP_016739257.1.
- AMP + UTP ⇌ ADP + UDP in the cytosol. Uridine triphosphate:AMP phosphotransferase (EC 2.7.4.10), encoded by 1129895.3.4747_17.peg.
- ATP + Nucleoside phosphate ⇌ ADP + Nucleoside diphosphate in the cytosol. ATP:nucleoside-phosphate phosphotransferase, encoded by WP_016742005.1 or MYS_RS0119140.
- AMP + H2O → Adenosine + phosphate in the cytosol. 5-Nucleotidase (AMP) (EC 3.1.3.5), encoded by WP_026134192.1 or MYS_RS0102760.
- Adenosine + ATP → ADP + AMP + H+ in the cytosol. Adenosine Kinase (EC 2.7.1.20, 2.7.1.74), encoded by MYS_RS0100575 or WP_012685133.1.
- H2O + Guanosine 3,5-bis(diphosphate) → GDP + Diphosphate in the cytosol. guanosine-3,5-bis(diphosphate) 3-diphosphatase (EC 3.1.7.2), encoded by MYS_RS0121995.
- ADP + Reduced thioredoxin → dADP + H2O + Oxidized thioredoxin in the cytosol. Ribonucleoside-Diphosphate Reductase (ADP) (EC 1.17.4.1), encoded by MYS_RS0128680 and MYS_RS0128685 and MYS_RS0128675.
- GDP + Reduced thioredoxin → dGDP + H2O + Oxidized thioredoxin in the cytosol. Ribonucleoside-Diphosphate Reductase (GDP) (EC 1.17.4.1), encoded by MYS_RS0128675 and MYS_RS0128685 and MYS_RS0128680.
- AMP + dGTP ⇌ ADP + dGDP in the cytosol. adenylate kinase (dGTP), encoded by 1129895.3.4747_17.peg.
- ATP + dGMP ⇌ ADP + dGDP in the cytosol. Deoxyguanylate Kinase (dGMP:ATP) (EC 2.7.4.12, 2.7.4.13, 2.7.4.8), encoded by (WP_016742005.1 or MYS_RS0119140) or WP_016740779.1 or (MYS_RS0119140 or WP_016742005.1).
- ATP + dGDP ⇌ ADP + dGTP in the cytosol. Nucleoside-Diphosphate Kinase (ATP:dGDP) (EC 2.7.4.6), encoded by MYS_RS0107790 or ndk.
- dGTP + H2O → Deoxyguanosine + triphosphate(5-) in the cytosol. Nucleoside triphosphate tripolyhydrolase (EC 3.1.5.1), encoded by MYS_RS0108465.
- ATP + Deoxyguanosine → ADP + dGMP + H+ in the cytosol. ATP:Deoxyguanosine 5-Phosphotransferase (EC 2.7.1.113), encoded by (MYS_RS0105925 and (MYS_RS0105920 or WP_026133953.1)) or (WP_026133953.1 or MYS_RS0105920).
- dGMP + H2O → Deoxyguanosine + phosphate in the cytosol. 5-Nucleotidase (dGMP) (EC 3.1.3.5, 3.1.3.89), encoded by WP_026134192.1 or MYS_RS0102760.
- AMP + triphosphate(5-) ⇌ ADP + Diphosphate in the cytosol. adenylate kinase (Inorganic triphosphate) (EC 2.7.4.3), encoded by WP_012683997.1 or MYS_RS0124100.
- Reduced thioredoxin + UDP → dUDP + H2O + Oxidized thioredoxin in the cytosol. Ribonucleoside-Diphosphate Reductase (UDP) (EC 1.17.4.1), encoded by MYS_RS0128680 and MYS_RS0128685 and MYS_RS0128675.
- ATP + H+ + sulfate → 5-adenylyl sulfate(2-) + Diphosphate in the cytosol. Sulfate Adenylyltransferase (EC 2.7.7.4), encoded by 1129895.3.5711_4.peg.
- 5-adenylyl sulfate(2-) + ATP → ADP + H+ + Phosphoadenosine phosphosulfate in the cytosol. Adenylyl-Sulfate Kinase (EC 2.7.1.25), encoded by 1129895.3.4971.peg.
- ATP + Thymidine → ADP + dTMP + H+ in the cytosol. Thymidine Kinase (ATP:Thymidine) (EC 2.7.1.145, 2.7.1.21), encoded by (MYS_RS0108660 or WP_015893649.1) or WP_016743011.1.
- ATP + UMP ⇌ ADP + UDP in the cytosol. UMP Kinase (EC 2.7.4.14, 2.7.4.22, 2.7.4.4), encoded by (MYS_RS0124100 or WP_012683997.1) or (MYS_RS0119140 or WP_016742005.1).
- Cytidine + ITP(3-) → CMP + H+ + IDP(3-) in the cytosol. ITPcytidine 5-phosphotransferase (EC 2.7.4.14), encoded by WP_012686128.1 or MYS_RS0107645.
- ATP + IDP(3-) ⇌ ADP + ITP(3-) in the cytosol. Nucleoside-Diphosphate Kinase (ATP:IDP) (EC 2.7.4.6), encoded by MYS_RS0107790 or ndk.
- 2-deoxyadenosine + H2O + H+ → Deoxyinosine + Ammonium in the cytosol. Deoxyadenosine Deaminase (EC 3.5.4.4), encoded by MYS_RS0114440.
- ATP + 2-deoxyadenosine → ADP + dAMP(2-) + H+ in the cytosol. Deoxyadenosine Kinase (EC 2.7.1.145, 2.7.1.74, 2.7.1.76), encoded by MYS_RS0105925 and (MYS_RS0105920 or WP_026133953.1).
- dAMP(2-) + H2O → 2-deoxyadenosine + phosphate in the cytosol. 5-Nucleotidase (dAMP) (EC 3.1.3.5, 3.1.3.89), encoded by WP_026134192.1 or MYS_RS0102760.